Glycosphingolipid biosynthesis - globo and isoglobo series - Merops nubicus (carmine bee-eater)
KEGG pathway mnb00603
Organism: Merops nubicus (carmine bee-eater) (Eukaryotes > Animals > Birds > other Telluraves)
Genes are placed on KEGG's reference pathway by orthology. The organism may not use every step.
Class: Metabolism > Glycan biosynthesis and metabolism

## Glycosphingolipid biosynthesis, globo-series, LacCer => Gb4Cer (module M00068, complete in this genome)
1) Lactosylceramide => Globotriaosylceramide. UDP-D-galactose + Lactosylceramide <=> UDP + Globotriaosylceramide (R05960, EC 2.4.1.228). Catalysed by lactosylceramide 4-alpha-galactosyltransferase: A4GALT (103777527).
2) Globotriaosylceramide => Globoside. UDP-N-acetyl-D-galactosamine + Globotriaosylceramide <=> UDP + Globoside (R05962, EC 2.4.1.79). Catalysed by galactosylgalactosylglucosylceramide beta-D-acetylgalactosaminyltransferase: B3GALNT1 (103779678).

## Further reactions
  iGb3-Cer => iGb4-Cer. UDP-N-acetyl-D-galactosamine + iGb3-Cer <=> UDP + iGb4-Cer (R11321, EC 2.4.1.79). Catalysed by galactosylgalactosylglucosylceramide beta-D-acetylgalactosaminyltransferase: B3GALNT1.
  iGb4-Cer => (Gal)2 (GalNAc)2 (Glc)1 (Cer)1. UDP-N-acetyl-D-galactosamine + iGb4-Cer <=> UDP + G02977 (R11322, EC 2.4.1.88). Catalysed by globoside alpha-N-acetylgalactosaminyltransferase: GBGT1 (103774500).
  Globotriaosylceramide => Lactosylceramide. H2O + Globotriaosylceramide <=> D-Galactose + Lactosylceramide (R05961, EC 3.2.1.22). Catalysed by alpha-galactosidase: GLA (103770858).
  Globoside => Globotriaosylceramide. H2O + Globoside <=> N-Acetyl-D-galactosamine + Globotriaosylceramide (R05963, EC 3.2.1.52). Catalysed by hexosaminidase: HEXB (103768484), HEXA (103776427).
  Globoside => Galactosylgloboside. UDP-D-galactose + Globoside <=> UDP + Galactosylgloboside (R05964, EC 2.4.1.-). Catalysed by beta-1,3-galactosyltransferase 5: B3GALT5 (103775853).
  (Gal)4 (GalNAc)1 (Glc)1 (GlcNAc)1 (Cer)1 => (Gal)4 (GalNAc)1 (Glc)1 (GlcNAc)1 (LFuc)1 (Cer)1. GDP-L-fucose + G00103 <=> GDP + G00104 (R05904, EC 2.4.1.152). Catalysed by 4-galactosyl-N-acetylglucosaminide 3-alpha-L-fucosyltransferase: FUT9 (103772238).
  Galactosylgloboside => Monosialylgalactosylgloboside. CMP-N-acetylneuraminate + Galactosylgloboside <=> CMP + Monosialylgalactosylgloboside (R05967, EC 2.4.3.2). Catalysed by beta-galactoside alpha-2,3-sialyltransferase (sialyltransferase 4A): ST3GAL1 (103771815).
  Globoside => Forssman antigen. UDP-N-acetyl-D-galactosamine + Globoside <=> UDP + Forssman antigen (R05965, EC 2.4.1.88). Catalysed by globoside alpha-N-acetylgalactosaminyltransferase: GBGT1.
  Forssman antigen => Globoside. H2O + Forssman antigen <=> N-Acetyl-D-galactosamine + Globoside (R05966, EC 3.2.1.49). Catalysed by alpha-N-acetylgalactosaminidase: NAGA (103774977).
  Globoside => IV4-alpha-Gal-Gb4Cer. UDP-D-galactose + Globoside <=> UDP + IV4-alpha-Gal-Gb4Cer (R11376, EC 2.4.1.228). Catalysed by lactosylceramide 4-alpha-galactosyltransferase: A4GALT.
  IV4-alpha-Gal-Gb4Cer => NORint. UDP-N-acetyl-D-galactosamine + IV4-alpha-Gal-Gb4Cer <=> UDP + NORint (R11379, EC 2.4.1.79). Catalysed by galactosylgalactosylglucosylceramide beta-D-acetylgalactosaminyltransferase: B3GALNT1.
  NORint => NOR2 antigen. UDP-D-galactose + NORint <=> UDP + NOR2 antigen (R11377, EC 2.4.1.228). Catalysed by lactosylceramide 4-alpha-galactosyltransferase: A4GALT.

## Modules complete in this genome
  Glycosphingolipid biosynthesis, globo-series, LacCer => Gb4Cer (M00068)
